CDP-diacylglycerol biosynthesis in Maricaulis salignorans

Class: Phospholipid metabolism. Proteins placed by automatic annotation (unreviewed entries).

Sub-pathway: CDP-diacylglycerol from sn-glycerol 3-phosphate
Step 3 of 3: phosphatidate cytidylyltransferase (EC 2.7.7.41). Genes: SAMN04488568_11844 (A0A1G9V9W6)
  a 1,2-diacyl-sn-glycero-3-phosphate + CTP + H(+) = a CDP-1,2-diacyl-sn-glycerol + diphosphate [RHEA:16229]
